MapMan bin: Cell wall organisation > cell wall proteins > hydroxyproline-rich glycoprotein activities > extensin activities > extensin glycosylation
Species: Magnolia biondii
Database: MapMan bin assignment (PLAZA 5.0)
Identifier: 21.4.1.3.3
Parent bin: Cell wall organisation > cell wall proteins > hydroxyproline-rich glycoprotein activities > extensin activities
Child terms with annotated genes: Cell wall organisation > cell wall proteins > hydroxyproline-rich glycoprotein activities > extensin activities > extensin glycosylation > extensin beta-1,2-arabinosyltransferase (1); Cell wall organisation > cell wall proteins > hydroxyproline-rich glycoprotein activities > extensin activities > extensin glycosylation > extensin beta-1,3-arabinofuranosyltransferase (XEG113) (1)

Cell wall organisation > cell wall proteins > hydroxyproline-rich glycoprotein activities > extensin activities > extensin glycosylation > extensin beta-1,2-arabinosyltransferase (1):
MBI16_g37293_MAGBIO

Cell wall organisation > cell wall proteins > hydroxyproline-rich glycoprotein activities > extensin activities > extensin glycosylation > extensin beta-1,3-arabinofuranosyltransferase (XEG113) (1):
MBI15_g33455_MAGBIO
